One subsystem of Path2Models BMID000000140783, a genome-scale metabolic model of Cupriavidus taiwanensis LMG 19424: 6 reactions and 11 genes.
The model assigns no subsystems; reactions are grouped by the KEGG pathway of their KEGG reaction, so a group may be only a fragment of its pathway. Arrows are two-way because the pipeline did not curate directions.

- H2O + 2-Hydroxy-2,4-pentadienoate <-> 4-hydroxy-2-oxopentanoate in the intracellular. R02601 (EC 4.2.1.-, 4.2.1.80), encoded by dmpE or MetaCyc_GJNE_86_MONOMER or MetaCyc_GJNE_3617_MONOMER.
- pyruvate + acetaldehyde <-> 4-hydroxy-2-oxopentanoate in the intracellular. 4-hydroxy-2-oxopentanoate pyruvate-lyase (acetaldehyde-forming) (EC 4.1.3.39), encoded by dmpG or MetaCyc_GJNE_3615_MONOMER.
- H(+) + NADH(2-) + acetyl-CoA(4-) <-> CoA + acetaldehyde + NAD(+) in the intracellular. acetaldehyde:NAD+ oxidoreductase (CoA-acetylating) (EC 1.2.1.10), encoded by RALTA_RS17695 or MetaCyc_GJNE_4843_MONOMER or MetaCyc_GJNE_1588_MONOMER or MetaCyc_GJNE_3616_MONOMER.
- 2-Hydroxy-cis-hex-2,4-dienoate + H2O <-> 4-hydroxy-2-oxohexanoate in the intracellular. R05297 (EC 4.2.1.132, 4.2.1.80), encoded by dmpE or MetaCyc_GJNE_3617_MONOMER.
- pyruvate + propanal <-> 4-hydroxy-2-oxohexanoate in the intracellular. R05298 (EC 4.1.3.-, 4.1.3.39), encoded by dmpG or MetaCyc_GJNE_3615_MONOMER.
- 2-Hydroxy-5-methyl-cis,cis-muconate <-> 5-methyl-2-oxo-3-hexene-1,6-dioate in the intracellular. 2-Hydroxy-5-methyl-cis,cis-muconate 2-Oxo-5-methyl-cis-muconate isomerase (EC 5.3.2.-), encoded by RALTA_RS10935 or RALTA_RS12925.

Genes: dmpG, MetaCyc_GJNE_3615_MONOMER, dmpE, MetaCyc_GJNE_86_MONOMER, MetaCyc_GJNE_3617_MONOMER, RALTA_RS17695, MetaCyc_GJNE_4843_MONOMER, MetaCyc_GJNE_1588_MONOMER, MetaCyc_GJNE_3616_MONOMER, RALTA_RS10935, RALTA_RS12925

Subsystem: Xylene degradation